A KEGG organism pathway
Organism: Neomoorella humiferrea (Prokaryotes > Bacteria > Clostridia > Neomoorella)
Projected from a reference pathway through KEGG orthologs, so not all of it need apply to this organism.
Only part of this genome's gene assignments is listed here.

## Reaction sequence 1
1) IMP => N6-(1,2-Dicarboxyethyl)-AMP. GTP + IMP + L-Aspartate <=> GDP + Orthophosphate + N6-(1,2-Dicarboxyethyl)-AMP (R01135, EC 6.3.4.4). Catalysed by adenylosuccinate synthase: purA (MHLNE_23920).
2) N6-(1,2-Dicarboxyethyl)-AMP => AMP. N6-(1,2-Dicarboxyethyl)-AMP <=> Fumarate + AMP (R01083, EC 4.3.2.2). Catalysed by adenylosuccinate lyase: purB (MHLNE_21020).
3) AMP <=> ADP. ATP + AMP <=> 2 ADP (R00127, EC 2.7.4.3). Catalysed by adenylate kinase: adk (MHLNE_25340).
4) ADP <=> ATP. ATP + NDP <=> ADP + Nucleoside triphosphate (R00331, EC 2.7.4.6). Catalysed by nucleoside-diphosphate kinase: ndk (MHLNE_01170).

## Reaction sequence 2 (genes listed for only part of it)
1) 5-Phospho-alpha-D-ribose 1-diphosphate + L-Glutamine => 5-Phosphoribosylamine. 5-Phosphoribosylamine + Diphosphate + L-Glutamate <=> L-Glutamine + 5-Phospho-alpha-D-ribose 1-diphosphate + H2O (R01072, EC 2.4.2.14). Catalysed by amidophosphoribosyltransferase: purF (MHLNE_20970).
2) 5-Phosphoribosylamine => 5'-Phosphoribosylglycinamide. ATP + 5-Phosphoribosylamine + Glycine <=> ADP + Orthophosphate + 5'-Phosphoribosylglycinamide (R04144, EC 6.3.4.13). Catalysed by phosphoribosylamine---glycine ligase: purD_3 (MHLNE_20930).
3) 5'-Phosphoribosylglycinamide => 5'-Phosphoribosyl-N-formylglycinamide. 10-Formyltetrahydrofolate + 5'-Phosphoribosylglycinamide <=> Tetrahydrofolate + 5'-Phosphoribosyl-N-formylglycinamide (R04325, EC 2.1.2.2). Catalysed by phosphoribosylglycinamide formyltransferase 1: purN (MHLNE_20950).
4) 5'-Phosphoribosyl-N-formylglycinamide => 2-(Formamido)-N1-(5'-phosphoribosyl)acetamidine. ATP + 5'-Phosphoribosyl-N-formylglycinamide + L-Glutamine + H2O <=> ADP + Orthophosphate + 2-(Formamido)-N1-(5'-phosphoribosyl)acetamidine + L-Glutamate (R04463, EC 6.3.5.3). Catalysed by phosphoribosylformylglycinamidine synthase subunit PurS: purS (MHLNE_21000); phosphoribosylformylglycinamidine synthase subunit PurQ / glutaminase: purQ (MHLNE_20990); phosphoribosylformylglycinamidine synthase subunit PurL: purL (MHLNE_20980).
5) 2-(Formamido)-N1-(5'-phosphoribosyl)acetamidine => Aminoimidazole ribotide. ATP + 2-(Formamido)-N1-(5'-phosphoribosyl)acetamidine <=> ADP + Orthophosphate + Aminoimidazole ribotide (R04208, EC 6.3.3.1). Catalysed by phosphoribosylformylglycinamidine cyclo-ligase: purM (MHLNE_20960).
6) Aminoimidazole ribotide => 5-Carboxyamino-1-(5-phospho-D-ribosyl)imidazole. Reaction R07404.
7) 5-Carboxyamino-1-(5-phospho-D-ribosyl)imidazole <=> 1-(5-Phospho-D-ribosyl)-5-amino-4-imidazolecarboxylate (R07405, EC 5.4.99.18). Catalysed by 5-(carboxyamino)imidazole ribonucleotide mutase: purE (MHLNE_21030).
8) 1-(5-Phospho-D-ribosyl)-5-amino-4-imidazolecarboxylate <=> 1-(5'-Phosphoribosyl)-5-amino-4-(N-succinocarboxamide)-imidazole. ATP + 1-(5-Phospho-D-ribosyl)-5-amino-4-imidazolecarboxylate + L-Aspartate <=> ADP + Orthophosphate + 1-(5'-Phosphoribosyl)-5-amino-4-(N-succinocarboxamide)-imidazole (R04591, EC 6.3.2.6). Catalysed by phosphoribosylaminoimidazole-succinocarboxamide synthase: purC (MHLNE_21010).
9) 1-(5'-Phosphoribosyl)-5-amino-4-(N-succinocarboxamide)-imidazole <=> 1-(5'-Phosphoribosyl)-5-amino-4-imidazolecarboxamide. 1-(5'-Phosphoribosyl)-5-amino-4-(N-succinocarboxamide)-imidazole <=> Fumarate + 1-(5'-Phosphoribosyl)-5-amino-4-imidazolecarboxamide (R04559, EC 4.3.2.2). Catalysed by adenylosuccinate lyase: purB.
10) 1-(5'-Phosphoribosyl)-5-amino-4-imidazolecarboxamide => 1-(5'-Phosphoribosyl)-5-formamido-4-imidazolecarboxamide. 10-Formyltetrahydrofolate + 1-(5'-Phosphoribosyl)-5-amino-4-imidazolecarboxamide <=> Tetrahydrofolate + 1-(5'-Phosphoribosyl)-5-formamido-4-imidazolecarboxamide (R04560, EC 2.1.2.3). Catalysed by phosphoribosylaminoimidazolecarboxamide formyltransferase / IMP cyclohydrolase: purH (MHLNE_20940).
11) 1-(5'-Phosphoribosyl)-5-formamido-4-imidazolecarboxamide <=> IMP. IMP + H2O <=> 1-(5'-Phosphoribosyl)-5-formamido-4-imidazolecarboxamide (R01127, EC 3.5.4.10). Catalysed by phosphoribosylaminoimidazolecarboxamide formyltransferase / IMP cyclohydrolase: purH.

## Reaction sequence 3 (genes listed for only part of it)
1) IMP => Xanthosine 5'-phosphate. IMP + NAD+ + H2O <=> Xanthosine 5'-phosphate + NADH + H+ (R01130, EC 1.1.1.205). Catalysed by IMP dehydrogenase: guaB (MHLNE_11660).
2) Xanthosine 5'-phosphate => GMP. ATP + Xanthosine 5'-phosphate + Ammonia <=> AMP + Diphosphate + GMP (R01230, EC 6.3.5.2). Catalysed by GMP synthase (glutamine-hydrolysing): guaA (MHLNE_21380). Alternatively: ATP + Xanthosine 5'-phosphate + L-Glutamine + H2O <=> AMP + Diphosphate + GMP + L-Glutamate (R01231, EC 6.3.5.2). Catalysed by GMP synthase (glutamine-hydrolysing): guaA.
3) GMP <=> GDP. Reaction R00332.
4) GDP <=> GTP. ATP + GDP <=> ADP + GTP (R00330, EC 2.7.4.6). Catalysed by nucleoside-diphosphate kinase: ndk.

## Reaction sequence 4 (genes listed for only part of it)
1) GMP => Guanosine. GMP + H2O <=> Guanosine + Orthophosphate (R01227, EC 3.1.3.5). Catalysed by 5'/3'-nucleotidase: surE (MHLNE_12070).
2) Guanosine <=> Guanine. Reaction R02147.
3) Guanine => Xanthine. Reaction R01676.
4) Xanthine => Urate. Xanthine + NAD+ + H2O <=> Urate + NADH + H+ (R02103, EC 1.17.1.4). Catalysed by xanthine dehydrogenase molybdenum-binding subunit: xdhA (MHLNE_20330); xanthine dehydrogenase FAD-binding subunit: ndhF_1 (MHLNE_20320); xanthine dehydrogenase iron-sulfur-binding subunit: ndhS_1 (MHLNE_20310).

## Further reactions
IMP => Inosine. IMP + H2O <=> Inosine + Orthophosphate (R01126, EC 3.1.3.5). Catalysed by 5'/3'-nucleotidase: surE.
AMP => Adenosine. AMP + H2O <=> Adenosine + Orthophosphate (R00183, EC 3.1.3.5). Catalysed by 5'/3'-nucleotidase: surE.
Hypoxanthine => Xanthine. Hypoxanthine + NAD+ + H2O <=> Xanthine + NADH + H+ (R01768, EC 1.17.1.4). Catalysed by xanthine dehydrogenase molybdenum-binding subunit: xdhA; xanthine dehydrogenase FAD-binding subunit: ndhF_1; xanthine dehydrogenase iron-sulfur-binding subunit: ndhS_1.
D-Ribose 5-phosphate => 5-Phospho-alpha-D-ribose 1-diphosphate. ATP + D-Ribose 5-phosphate <=> AMP + 5-Phospho-alpha-D-ribose 1-diphosphate (R01049, EC 2.7.6.1). Catalysed by ribose-phosphate pyrophosphokinase: prs (MHLNE_00910).
Hypoxanthine => IMP. IMP + Diphosphate <=> Hypoxanthine + 5-Phospho-alpha-D-ribose 1-diphosphate (R01132, EC 2.4.2.8). Catalysed by hypoxanthine phosphoribosyltransferase: hpt (MHLNE_21390).
dAMP <=> dADP. ATP + dAMP <=> ADP + dADP (R01547, EC 2.7.4.3). Catalysed by adenylate kinase: adk.
dADP <=> dATP. ATP + dADP <=> ADP + dATP (R01137, EC 2.7.4.6). Catalysed by nucleoside-diphosphate kinase: ndk.
dAMP <=> Deoxyadenosine. dAMP + H2O <=> Deoxyadenosine + Orthophosphate (R02088, EC 3.1.3.5). Catalysed by 5'/3'-nucleotidase: surE.
Xanthine => Xanthosine 5'-phosphate. Xanthosine 5'-phosphate + Diphosphate <=> Xanthine + 5-Phospho-alpha-D-ribose 1-diphosphate (R02142, EC 2.4.2.22, 2.4.2.8). Catalysed by hypoxanthine phosphoribosyltransferase: hpt; xanthine phosphoribosyltransferase: xpt (MHLNE_03010).
Xanthosine 5'-phosphate => Xanthosine. Xanthosine 5'-phosphate + H2O <=> Xanthosine + Orthophosphate (R02719, EC 3.1.3.5). Catalysed by 5'/3'-nucleotidase: surE.
ATP => dATP. ATP + Formate <=> dATP + CO2 + H2O (R11634, EC 1.1.98.6). Catalysed by ribonucleoside-triphosphate reductase (formate): nrdD (MHLNE_19060).
Guanine => GMP. GMP + Diphosphate <=> Guanine + 5-Phospho-alpha-D-ribose 1-diphosphate (R01229, EC 2.4.2.22, 2.4.2.8). Catalysed by hypoxanthine phosphoribosyltransferase: hpt; xanthine phosphoribosyltransferase: xpt.
dGDP <=> dGTP. ATP + dGDP <=> ADP + dGTP (R01857, EC 2.7.4.6). Catalysed by nucleoside-diphosphate kinase: ndk.
dGMP <=> Deoxyguanosine. dGMP + H2O <=> Deoxyguanosine + Orthophosphate (R01968, EC 3.1.3.5). Catalysed by 5'/3'-nucleotidase: surE.
N6-Succino-2-amino-2'-deoxyadenylate => dZMP. N6-Succino-2-amino-2'-deoxyadenylate <=> dZMP + Fumarate (R12851, EC 4.3.2.2). Catalysed by adenylosuccinate lyase: purB.
dZDP => dZTP. dZDP + ATP <=> dZTP + ADP (R12853, EC 2.7.4.6). Catalysed by nucleoside-diphosphate kinase: ndk.
GTP => Guanosine 3'-diphosphate 5'-triphosphate. ATP + GTP <=> AMP + Guanosine 3'-diphosphate 5'-triphosphate (R00429, EC 2.7.6.5). Catalysed by GTP diphosphokinase / guanosine-3',5'-bis(diphosphate) 3'-diphosphatase: relA (MHLNE_16990).
Guanosine 3',5'-bis(diphosphate) <=> GDP. Guanosine 3',5'-bis(diphosphate) + H2O <=> GDP + Diphosphate (R00336, EC 3.1.7.2). Catalysed by GTP diphosphokinase / guanosine-3',5'-bis(diphosphate) 3'-diphosphatase: relA.
GTP => dGTP. GTP + Formate <=> dGTP + CO2 + H2O (R11633, EC 1.1.98.6). Catalysed by ribonucleoside-triphosphate reductase (formate): nrdD.
IDP <=> ITP. ATP + IDP <=> ADP + ITP (R00722, EC 2.7.4.6). Catalysed by nucleoside-diphosphate kinase: ndk.
alpha-D-Ribose 1-phosphate <=> D-Ribose 5-phosphate (R01057, EC 5.4.2.7). Catalysed by phosphopentomutase: deoB (MHLNE_15050).
dIDP <=> dITP. ATP + dIDP <=> ADP + dITP (R03530, EC 2.7.4.6). Catalysed by nucleoside-diphosphate kinase: ndk.
2',3'-Cyclic AMP => 3'-AMP. 2',3'-Cyclic AMP + H2O <=> 3'-AMP (R03537, EC 3.1.4.16). Catalysed by 2',3'-cyclic-nucleotide 2'-phosphodiesterase: ymdB_2 (MHLNE_11430).
3'-AMP => Adenosine. 3'-AMP + H2O <=> Adenosine + Orthophosphate (R01562, EC 3.1.3.6). Catalysed by 5'/3'-nucleotidase: surE.
2',3'-Cyclic GMP => Guanosine 3'-phosphate. 2',3'-Cyclic GMP + H2O <=> Guanosine 3'-phosphate (R05135, EC 3.1.4.16). Catalysed by 2',3'-cyclic-nucleotide 2'-phosphodiesterase: ymdB_2.
Guanosine 3'-phosphate => Guanosine. Guanosine 3'-phosphate + H2O <=> Guanosine + Orthophosphate (R02148, EC 3.1.3.6). Catalysed by 5'/3'-nucleotidase: surE.

Name of this pathway: Purine metabolism - Neomoorella humiferrea
KEGG pathway mhui00230
Class: Metabolism > Nucleotide metabolism

## Modules complete in this genome
Adenine ribonucleotide biosynthesis, IMP => ADP,ATP (M00049)
PRPP biosynthesis, ribose-5P => PRPP (M00005)
